L-methionine biosynthesis via de novo pathway in Pseudothermotoga lettingae TMO

Class: Amino-acid biosynthesis. Proteins placed by automatic annotation (unreviewed entries).

Sub-pathway: L-homoserine from L-aspartate
Step 1 of 3: aspartate kinase (EC 2.7.2.4). Genes: Tlet_0731 (A8F563), Tlet_1364 (A8F6Y7)
  L-aspartate + ATP = 4-phospho-L-aspartate + ADP [RHEA:23776]

Sub-pathway: L-methionine from L-homocysteine (MetH route)
Step 1 of 1: methionine synthase (EC 2.1.1.13). Genes: Tlet_1365 (A8F6Y8)
  (6S)-5-methyl-5,6,7,8-tetrahydrofolate + L-homocysteine = (6S)-5,6,7,8-tetrahydrofolate + L-methionine [RHEA:11172]
